A KEGG organism pathway
Organism: Frieseomelitta varia (Eukaryotes > Animals > Insects > Hymenoptera)
The steps and any description are KEGG's general ones. This genome's genes are matched to them by orthology.

## Reactions
* Thiamin monophosphate => Thiamine. Thiamin monophosphate + H2O <=> Thiamine + Orthophosphate (R02135, EC 3.1.3.1). Catalysed by alkaline phosphatase: 122528715, 122532652, 122527746.
* Thiamine => Thiamin diphosphate. ATP + Thiamine <=> AMP + Thiamin diphosphate (R00619, EC 2.7.6.2). Catalysed by thiamine pyrophosphokinase: 122530175.
* Thiamin diphosphate => Thiamin monophosphate. Thiamin diphosphate + H2O <=> Thiamin monophosphate + Orthophosphate (R00615, EC 3.6.1.15). Catalysed by nucleoside-triphosphatase: 122535424.
* Thiamin diphosphate => Thiamin triphosphate. Thiamin diphosphate + ADP <=> Thiamin triphosphate + AMP (R11319, EC 2.7.4.3). Catalysed by adenylate kinase: 122537329, Ak1 (122530174), Ak2 (122531514), 122527523.
* [Enzyme]-cysteine + L-Cysteine => [Enzyme]-S-sulfanylcysteine. [Enzyme]-cysteine + L-Cysteine <=> [Enzyme]-S-sulfanylcysteine + L-Alanine (R07460, EC 2.8.1.7). Catalysed by cysteine desulfurase: Nfs1 (122535886).

Name of this pathway: Thiamine metabolism - Frieseomelitta varia
KEGG pathway fvi00730
Class: Metabolism > Metabolism of cofactors and vitamins
